Organism: Alkalicella caledoniensis. Proteins placed by automatic annotation (unreviewed entries).

Sub-pathway: prephenate from chorismate
Step 1 of 1: chorismate mutase (EC 5.4.99.5). Genes: aroH (HYG86_01535, A0A7G9W4C8)
  chorismate = prephenate [RHEA:13897]

Pathway: prephenate biosynthesis (metabolic intermediate biosynthesis) in Alkalicella caledoniensis.
